Pathway: Non-homologous end-joining - Phyllobacterium meliloti
KEGG pathway pmel03450
Organism: Phyllobacterium meliloti (Prokaryotes > Bacteria > Alphaproteobacteria > Phyllobacterium)
Genes are placed on KEGG's reference pathway by orthology. The organism may not use every step.
Only part of this genome's gene assignments is listed here.
Class: Genetic Information Processing > Replication and repair

[Genes]
- ligD (LLE53_023290): bifunctional non-homologous end joining protein LigD [K01971; EC 6.5.1.1]
